Pathway: Protein export - Streptomyces finlayi
KEGG pathway sfiy03060
Organism: Streptomyces finlayi (Prokaryotes > Bacteria > Actinomycetota > Streptomyces)
Genes are placed on KEGG's reference pathway by orthology. The organism may not use every step.
Class: Genetic Information Processing > Folding, sorting and degradation

Genes:
  secY (F0344_13850): preprotein translocase subunit SecY [K03076]
  secE (F0344_14050): preprotein translocase subunit SecE [K03073]
  secG (F0344_28695): preprotein translocase subunit SecG [K03075]
  secD (F0344_31000): protein translocase subunit SecD [K03072]
  secF (F0344_31005): protein translocase subunit SecF [K03074]
  secD (F0344_03655): protein translocase subunit SecD [K12257]
  yajC (F0344_30995): preprotein translocase subunit YajC [K03210]
  yidC (F0344_17785): membrane protein insertase YidC [K03217]
  yidC (F0344_23115): membrane protein insertase YidC [K03217]
  secA (F0344_22435): preprotein translocase subunit SecA [K03070; EC 7.4.2.8]
  F0344_08800: signal recognition particle protein [K03106; EC 3.6.5.4]
  ffs (F0344_16440): signal recognition particle sRNA small type [K01983]
  ftsY (F0344_08830): signal recognition particle-docking protein FtsY [K03110]
  F0344_27725: ArsA family ATPase [K01551; EC 7.3.2.7, 7.3.-.-]
  tatA (F0344_17900): twin-arginine translocase TatA/TatE family subunit [K03116]
  tatA (F0344_30320): twin-arginine translocase TatA/TatE family subunit [K03116]
  F0344_11285: Sec-independent protein translocase TatB [K03117]
  tatC (F0344_30325): twin-arginine translocase subunit TatC [K03118]
  lepB (F0344_08735): signal peptidase I [K03100; EC 3.4.21.89]
  lepB (F0344_08740): signal peptidase I [K03100; EC 3.4.21.89]
  lepB (F0344_08755): signal peptidase I [K03100; EC 3.4.21.89]
  lepB (F0344_08760): signal peptidase I [K03100; EC 3.4.21.89]
  lepB (F0344_33830): signal peptidase I [K03100; EC 3.4.21.89]
  F0344_28010: signal peptidase II [K03101; EC 3.4.23.36]
